# Tyrosine metabolism - Chitinophaga agri
KEGG pathway chih00350
Organism: Chitinophaga agri (Prokaryotes > Bacteria > Bacteroidota > Chitinophaga)
Projected from a reference pathway through KEGG orthologs, so not all of it need apply to this organism.
Class: Metabolism > Amino acid metabolism

[Tyrosine degradation, tyrosine => homogentisate (module M00044, partly present)]
Step 1: L-Tyrosine <=> 3-(4-Hydroxyphenyl)pyruvate. L-Tyrosine + 2-Oxoglutarate <=> 3-(4-Hydroxyphenyl)pyruvate + L-Glutamate (R00734, EC 2.6.1.1, 2.6.1.9). Catalysed by aspartate aminotransferase: GWR21_11025, GWR21_18705, GWR21_23640; histidinol-phosphate aminotransferase: GWR21_16265, hisC (GWR21_24510).
Step 2: 3-(4-Hydroxyphenyl)pyruvate => Homogentisate. 3-(4-Hydroxyphenyl)pyruvate + Oxygen <=> Homogentisate + CO2 (R02521, EC 1.13.11.27). Catalysed by 4-hydroxyphenylpyruvate dioxygenase: hppD (GWR21_07710).
Step 3: Homogentisate => 4-Maleylacetoacetate. Homogentisate + Oxygen <=> 4-Maleylacetoacetate (R02519, EC 1.13.11.5). Catalysed by homogentisate 1,2-dioxygenase: GWR21_07750.
Step 4: 4-Maleylacetoacetate => 4-Fumarylacetoacetate. Reaction R03181. No gene is listed for this step.
Step 5: 4-Fumarylacetoacetate => Acetoacetate + Fumarate. Acetoacetate + Fumarate <=> 4-Fumarylacetoacetate + H2O (R01364, EC 3.7.1.2). Catalysed by fumarylacetoacetate (FAA) hydrolase: GWR21_18125.

[Further reactions]
* Tyramine => 4-Hydroxyphenylacetaldehyde. Tyramine + H2O + Oxygen <=> 4-Hydroxyphenylacetaldehyde + Ammonia + Hydrogen peroxide (R02382, EC 1.4.3.4). Catalysed by monoamine oxidase: GWR21_16270.
* Succinate semialdehyde => Succinate. Succinate semialdehyde + NAD+ + H2O <=> Succinate + NADH + H+ (R00713, EC 1.2.1.16). Catalysed by succinate-semialdehyde dehydrogenase / glutarate-semialdehyde dehydrogenase: GWR21_26850.
* Succinate semialdehyde => Succinate. Succinate semialdehyde + NADP+ + H2O <=> Succinate + NADPH + H+ (R00714, EC 1.2.1.16, 1.2.1.79). Catalysed by succinate-semialdehyde dehydrogenase / glutarate-semialdehyde dehydrogenase: GWR21_26850.
* Dopamine => 3,4-Dihydroxyphenylacetaldehyde. Dopamine + H2O + Oxygen <=> 3,4-Dihydroxyphenylacetaldehyde + Ammonia + Hydrogen peroxide (R04300, EC 1.4.3.4). Catalysed by monoamine oxidase: GWR21_16270.
* 3-Methoxytyramine => 3-Methoxy-4-hydroxyphenylacetaldehyde. 3-Methoxytyramine + H2O + Oxygen <=> 3-Methoxy-4-hydroxyphenylacetaldehyde + Hydrogen peroxide + Ammonia (R04890, EC 1.4.3.4). Catalysed by monoamine oxidase: GWR21_16270.
* L-Noradrenaline => 3,4-Dihydroxymandelaldehyde. L-Noradrenaline + H2O + Oxygen <=> 3,4-Dihydroxymandelaldehyde + Ammonia + Hydrogen peroxide (R02532, EC 1.4.3.4). Catalysed by monoamine oxidase: GWR21_16270.
* L-Normetanephrine => 3-Methoxy-4-hydroxyphenylglycolaldehyde. L-Normetanephrine + H2O + Oxygen <=> 3-Methoxy-4-hydroxyphenylglycolaldehyde + Ammonia + Hydrogen peroxide (R04893, EC 1.4.3.4). Catalysed by monoamine oxidase: GWR21_16270.
* L-Adrenaline => 3,4-Dihydroxymandelaldehyde. L-Adrenaline + H2O + Oxygen <=> 3,4-Dihydroxymandelaldehyde + Methylamine + Hydrogen peroxide (R02919, EC 1.4.3.4). Catalysed by monoamine oxidase: GWR21_16270.
* L-Metanephrine => 3-Methoxy-4-hydroxyphenylglycolaldehyde. L-Metanephrine + H2O + Oxygen <=> 3-Methoxy-4-hydroxyphenylglycolaldehyde + Hydrogen peroxide + Methylamine (R04894, EC 1.4.3.4). Catalysed by monoamine oxidase: GWR21_16270.
* 3,4-Dihydroxyphenylethyleneglycol <=> 3,4-Dihydroxymandelaldehyde. 3,4-Dihydroxyphenylethyleneglycol + NAD+ <=> 3,4-Dihydroxymandelaldehyde + NADH + H+ (R04880, EC 1.1.1.1). Catalysed by S-(hydroxymethyl)glutathione dehydrogenase / alcohol dehydrogenase: GWR21_30910; alcohol dehydrogenase, propanol-preferring: GWR21_04570.
